Histidine biosynthesis in Cuniculiplasma divulgatum PM4 JCM 30641

Genome GCF_900090055.1 (Thermoplasmatota); 2 of 11 orthologous groups present.

- PrsA, Phosphoribosylpyrophosphate synthetase (COG0462; EC 2.7.6.1): CPM_RS08650 (WP_021789759.1, 284 aa)
  D-ribose 5-phosphate + ATP = 5-phospho-alpha-D-ribose 1-diphosphate + AMP + H(+)
- HisB1/GmhB, Histidinol phosphatase, HAD superfamily (COG0241; EC 3.1.3.15): CPM_RS04845 (WP_077076260.1, 148 aa)
  L-histidinol phosphate + H2O = L-histidinol + phosphate
Not found in this genome: HisG (COG0040), HisI2 (COG0140), HisI1 (COG0139), HisA (COG0106), HisF (COG0107), HisH (COG0118), HisB2 (COG0131), HIS2 (COG1387), HisD (COG0141)
